Coenzyme metabolism > thiamine pyrophosphate biosynthesis > hydroxymethylpyrimidine diphosphate biosynthesis > bifunctional hydroxymethylpyrimidine kinase and thiamine-phosphate diphosphorylase (Th1)
Coffea canephora, MapMan bin assignment (PLAZA 5.0)

Identifier: 7.2.1.2
Parent bin: Coenzyme metabolism > thiamine pyrophosphate biosynthesis > hydroxymethylpyrimidine diphosphate biosynthesis

Genes assigned to this bin (1):
- Cc02_g22780
